UMP biosynthesis via salvage pathway in Hartmannibacter diazotrophicus

Class: Pyrimidine metabolism. Proteins placed by automatic annotation (unreviewed entries).

Sub-pathway: UMP from uracil
Step 1 of 1: uracil phosphoribosyltransferase (EC 2.4.2.9). Genes: upp (HDIA_0670, A0A2C9D353)
  UMP + diphosphate = 5-phospho-alpha-D-ribose 1-diphosphate + uracil [RHEA:13017]
